Organism: Setaria viridis
Source: PlantRegMap (part 1 of 4)
Method: promoter scan with the factor's binding motif, no further support

Genes with the motif in their promoter (7432):
Sevir.1G012100, Sevir.2G370500, Sevir.7G313300, Sevir.7G212300, Sevir.4G091600, Sevir.8G097200, Sevir.3G047300, Sevir.5G062200, Sevir.5G405000, Sevir.5G349100, Sevir.7G087100, Sevir.2G104700, Sevir.6G015800, Sevir.6G100500, Sevir.6G003100, Sevir.6G032800, Sevir.1G185700, Sevir.3G095400, Sevir.3G164600, Sevir.5G336400, Sevir.9G097000, Sevir.9G313700, Sevir.7G301800, Sevir.4G291700, Sevir.1G151600,
Sevir.3G327500, Sevir.8G255400, Sevir.1G131000, Sevir.9G439500, Sevir.4G229400, Sevir.7G090600, Sevir.5G438900, Sevir.2G158600, Sevir.7G122000, Sevir.1G381500, Sevir.5G104200, Sevir.5G456500, Sevir.1G386400, Sevir.4G126600, Sevir.1G369000, Sevir.7G217400, Sevir.9G476100, Sevir.9G393300, Sevir.6G051500, Sevir.7G042100, Sevir.1G174900, Sevir.9G389400, Sevir.4G227800, Sevir.5G029100, Sevir.1G195400,
Sevir.9G090800, Sevir.2G216300, Sevir.3G017000, Sevir.8G243100, Sevir.5G061800, Sevir.9G362200, Sevir.9G335800, Sevir.5G394800, Sevir.2G005000, Sevir.4G217900, Sevir.1G289600, Sevir.8G035300, Sevir.8G203600, Sevir.9G367900, Sevir.8G078400, Sevir.3G336500, Sevir.4G301400, Sevir.2G064300, Sevir.8G051100, Sevir.9G107000, Sevir.2G125600, Sevir.4G178000, Sevir.9G316100, Sevir.9G393500, Sevir.8G233300,
Sevir.7G324200, Sevir.9G457100, Sevir.4G279300, Sevir.9G003100, Sevir.6G101200, Sevir.9G352000, Sevir.3G263600, Sevir.9G479000, Sevir.3G269300, Sevir.9G162200, Sevir.9G389000, Sevir.5G130100, Sevir.3G060700, Sevir.3G211000, Sevir.3G054400, Sevir.2G132000, Sevir.5G184200, Sevir.3G403000, Sevir.3G371700, Sevir.1G167000, Sevir.8G054700, Sevir.5G009400, Sevir.9G509400, Sevir.5G099800, Sevir.2G234800,
Sevir.6G174400, Sevir.5G212700, Sevir.2G122600, Sevir.5G087500, Sevir.7G171800, Sevir.9G249200, Sevir.5G071200, Sevir.9G404400, Sevir.3G039700, Sevir.2G181300, Sevir.2G389200, Sevir.9G007000, Sevir.5G133700, Sevir.3G034700, Sevir.9G247000, Sevir.1G234800, Sevir.9G374100, Sevir.8G021500, Sevir.4G007800, Sevir.2G307900, Sevir.7G113500, Sevir.6G004100, Sevir.7G264000, Sevir.6G006000, Sevir.7G205000,
Sevir.3G253800, Sevir.1G114400, Sevir.3G330000, Sevir.2G309600, Sevir.5G274400, Sevir.9G582900, Sevir.5G424400, Sevir.3G310300, Sevir.9G034400, Sevir.3G168500, Sevir.1G029000, Sevir.1G076400, Sevir.1G384100, Sevir.4G031800, Sevir.2G163700, Sevir.9G252600, Sevir.5G313900, Sevir.2G103700, Sevir.5G460800, Sevir.9G571100, Sevir.5G430100, Sevir.1G228800, Sevir.9G084800, Sevir.5G056700, Sevir.4G224500,
Sevir.2G289600, Sevir.5G365300, Sevir.2G368100, Sevir.3G307100, Sevir.7G156700, Sevir.7G252000, Sevir.4G172100, Sevir.9G038400, Sevir.9G242600, Sevir.2G107700, Sevir.1G286000, Sevir.8G058800, Sevir.5G444600, Sevir.5G440200, Sevir.4G076200, Sevir.9G355700, Sevir.2G229500, Sevir.5G214400, Sevir.9G235900, Sevir.3G018300, Sevir.4G122400, Sevir.3G280600, Sevir.1G354000, Sevir.5G361500, Sevir.2G365800,
Sevir.9G313300, Sevir.2G125800, Sevir.2G130600, Sevir.3G228200, Sevir.2G445500, Sevir.3G088700, Sevir.7G227200, Sevir.2G233200, Sevir.2G362100, Sevir.1G315600, Sevir.2G117100, Sevir.4G095400, Sevir.3G259000, Sevir.2G412900, Sevir.4G097500, Sevir.5G062600, Sevir.6G012000, Sevir.3G178300, Sevir.9G583700, Sevir.5G140100, Sevir.5G458600, Sevir.2G013200, Sevir.7G161200, Sevir.1G335500, Sevir.5G181300,
Sevir.6G183300, Sevir.9G569600, Sevir.3G244600, Sevir.5G386600, Sevir.8G080800, Sevir.4G289000, Sevir.9G277200, Sevir.3G415400, Sevir.3G245100, Sevir.3G345800, Sevir.9G118000, Sevir.3G288200, Sevir.9G202100, Sevir.5G329200, Sevir.2G099100, Sevir.1G201800, Sevir.3G427100, Sevir.4G011000, Sevir.5G208000, Sevir.2G426300, Sevir.3G194000, Sevir.7G180900, Sevir.4G215100, Sevir.9G401300, Sevir.4G289300,
Sevir.4G174100, Sevir.4G023600, Sevir.9G007200, Sevir.1G024200, Sevir.7G108700, Sevir.3G120000, Sevir.4G075000, Sevir.2G208800, Sevir.2G297800, Sevir.8G022100, Sevir.2G147600, Sevir.2G390600, Sevir.5G381400, Sevir.3G219800, Sevir.9G385300, Sevir.4G260400, Sevir.7G184300, Sevir.5G220000, Sevir.5G451400, Sevir.4G072300, Sevir.3G425100, Sevir.6G127800, Sevir.1G086000, Sevir.1G296700, Sevir.2G275900,
Sevir.3G012400, Sevir.4G300600, Sevir.3G134700, Sevir.7G285200, Sevir.8G070300, Sevir.3G286800, Sevir.3G010000, Sevir.6G161500, Sevir.4G135900, Sevir.2G129800, Sevir.3G241800, Sevir.5G088500, Sevir.4G147600, Sevir.6G189100, Sevir.4G279200, Sevir.3G025900, Sevir.6G207700, Sevir.4G221700, Sevir.4G162500, Sevir.3G081500, Sevir.6G148600, Sevir.2G457400, Sevir.9G217700, Sevir.5G170400, Sevir.9G131600,
Sevir.9G321100, Sevir.3G387400, Sevir.1G291500, Sevir.5G050300, Sevir.7G264700, Sevir.3G311300, Sevir.1G259600, Sevir.5G380500, Sevir.7G089600, Sevir.3G191700, Sevir.6G126000, Sevir.9G127500, Sevir.9G564300, Sevir.7G132400, Sevir.9G576600, Sevir.1G341900, Sevir.9G142500, Sevir.5G037500, Sevir.3G199700, Sevir.2G414300, Sevir.5G399700, Sevir.5G413300, Sevir.1G057300, Sevir.7G110800, Sevir.6G026900,
Sevir.9G480400, Sevir.5G275100, Sevir.9G365200, Sevir.7G149300, Sevir.2G436200, Sevir.6G110500, Sevir.7G287600, Sevir.3G047400, Sevir.5G309000, Sevir.1G051900, Sevir.1G177500, Sevir.9G084400, Sevir.5G452900, Sevir.1G103300, Sevir.2G395300, Sevir.3G321000, Sevir.6G125300, Sevir.3G098800, Sevir.8G055600, Sevir.4G211000, Sevir.4G050700, Sevir.9G194100, Sevir.8G097500, Sevir.3G306000, Sevir.3G092000,
Sevir.3G392200, Sevir.1G168200, Sevir.8G035400, Sevir.6G207300, Sevir.9G077400, Sevir.6G250900, Sevir.9G130600, Sevir.3G147300, Sevir.9G322800, Sevir.2G268000, Sevir.5G121200, Sevir.3G392900, Sevir.2G316100, Sevir.2G063300, Sevir.9G527800, Sevir.1G058200, Sevir.4G177800, Sevir.2G015900, Sevir.4G013800, Sevir.9G559700, Sevir.9G411500, Sevir.2G000400, Sevir.2G424800, Sevir.1G353000, Sevir.5G265500,
Sevir.5G255300, Sevir.4G137800, Sevir.7G018300, Sevir.9G099500, Sevir.3G249600, Sevir.2G401800, Sevir.2G089100, Sevir.9G393100, Sevir.6G184300, Sevir.2G086700, Sevir.2G052700, Sevir.2G433500, Sevir.6G094700, Sevir.8G005200, Sevir.6G219800, Sevir.6G053700, Sevir.8G129000, Sevir.1G277400, Sevir.4G197700, Sevir.5G214800, Sevir.3G351700, Sevir.2G347600, Sevir.2G222800, Sevir.9G258100, Sevir.8G107100,
Sevir.1G208700, Sevir.1G301300, Sevir.6G073600, Sevir.2G341400, Sevir.9G575300, Sevir.2G441200, Sevir.9G005900, Sevir.6G126700, Sevir.9G137500, Sevir.9G535500, Sevir.5G430900, Sevir.8G154200, Sevir.9G376700, Sevir.3G164000, Sevir.9G127400, Sevir.2G331800, Sevir.2G144200, Sevir.5G292200, Sevir.5G143800, Sevir.1G090200, Sevir.2G423400, Sevir.8G226300, Sevir.2G316900, Sevir.1G095000, Sevir.3G371200,
Sevir.7G020500, Sevir.2G055300, Sevir.4G189500, Sevir.3G298500, Sevir.2G279000, Sevir.9G442500, Sevir.7G297300, Sevir.2G379500, Sevir.1G015900, Sevir.2G430700, Sevir.3G052200, Sevir.6G102000, Sevir.5G149300, Sevir.9G012900, Sevir.6G011000, Sevir.2G230700, Sevir.3G070700, Sevir.1G152500, Sevir.9G417900, Sevir.7G120200, Sevir.3G167600, Sevir.4G183000, Sevir.1G138000, Sevir.2G020400, Sevir.5G073200,
Sevir.3G402600, Sevir.9G420500, Sevir.4G304600, Sevir.6G082800, Sevir.1G361000, Sevir.6G197400, Sevir.6G139900, Sevir.8G233500, Sevir.1G304500, Sevir.7G286900, Sevir.6G258900, Sevir.8G228000, Sevir.5G473300, Sevir.2G188800, Sevir.7G329300, Sevir.1G102100, Sevir.2G053700, Sevir.5G269500, Sevir.1G199800, Sevir.8G042700, Sevir.1G234400, Sevir.4G295100, Sevir.2G266600, Sevir.1G188300, Sevir.3G025300,
Sevir.9G321800, Sevir.6G070600, Sevir.4G281100, Sevir.5G065700, Sevir.3G220000, Sevir.7G242700, Sevir.7G287800, Sevir.5G272800, Sevir.4G097000, Sevir.7G257700, Sevir.2G402000, Sevir.9G261000, Sevir.9G306900, Sevir.3G282000, Sevir.2G410100, Sevir.8G089900, Sevir.2G258600, Sevir.8G167100, Sevir.3G282100, Sevir.8G038400, Sevir.4G187700, Sevir.1G216100, Sevir.2G305400, Sevir.7G070900, Sevir.8G008100,
Sevir.9G322200, Sevir.5G111300, Sevir.4G203500, Sevir.3G353500, Sevir.9G153500, Sevir.6G028300, Sevir.8G097800, Sevir.2G188600, Sevir.7G080800, Sevir.7G157700, Sevir.5G347900, Sevir.6G121400, Sevir.2G043000, Sevir.1G145700, Sevir.2G407800, Sevir.7G143600, Sevir.9G110000, Sevir.9G112200, Sevir.5G254000, Sevir.2G153100, Sevir.1G307500, Sevir.2G091800, Sevir.2G008200, Sevir.1G178100, Sevir.2G269900,
Sevir.9G096600, Sevir.7G098600, Sevir.2G070700, Sevir.4G299200, Sevir.9G116400, Sevir.5G118100, Sevir.8G111300, Sevir.9G291300, Sevir.7G091400, Sevir.2G009800, Sevir.9G516900, Sevir.3G251200, Sevir.4G136100, Sevir.3G111300, Sevir.7G315500, Sevir.9G095500, Sevir.1G054200, Sevir.7G139300, Sevir.1G032100, Sevir.9G407800, Sevir.3G164800, Sevir.4G188800, Sevir.5G465100, Sevir.9G482800, Sevir.8G090700,
Sevir.4G056800, Sevir.9G056100, Sevir.2G007400, Sevir.9G246700, Sevir.7G146700, Sevir.4G085400, Sevir.6G020600, Sevir.8G261000, Sevir.9G122300, Sevir.6G237500, Sevir.7G162200, Sevir.5G341900, Sevir.5G258000, Sevir.2G264500, Sevir.6G013000, Sevir.1G176100, Sevir.2G098000, Sevir.1G119900, Sevir.6G014700, Sevir.9G378600, Sevir.4G026300, Sevir.2G363800, Sevir.8G004100, Sevir.2G053000, Sevir.9G415100,
Sevir.4G220600, Sevir.5G303800, Sevir.5G437600, Sevir.7G032700, Sevir.9G391900, Sevir.5G407300, Sevir.5G148800, Sevir.7G264100, Sevir.6G099700, Sevir.3G327200, Sevir.7G168100, Sevir.7G302600, Sevir.3G172100, Sevir.9G119600, Sevir.4G016900, Sevir.2G224700, Sevir.1G189500, Sevir.5G140400, Sevir.1G046100, Sevir.2G117400, Sevir.9G209800, Sevir.4G055300, Sevir.7G334200, Sevir.7G163500, Sevir.1G200800,
Sevir.9G078600, Sevir.8G155300, Sevir.6G240800, Sevir.6G007500, Sevir.6G222600, Sevir.5G092800, Sevir.1G161300, Sevir.6G238300, Sevir.8G215300, Sevir.6G197800, Sevir.2G092000, Sevir.2G311700, Sevir.3G288800, Sevir.5G012800, Sevir.9G256000, Sevir.9G086900, Sevir.7G263800, Sevir.2G185900, Sevir.9G543200, Sevir.3G197300, Sevir.9G225100, Sevir.9G204000, Sevir.7G274000, Sevir.6G051900, Sevir.5G049900,
Sevir.2G008300, Sevir.9G053700, Sevir.5G254100, Sevir.3G044100, Sevir.1G317400, Sevir.4G282800, Sevir.4G088000, Sevir.5G160800, Sevir.3G363400, Sevir.9G151900, Sevir.9G135500, Sevir.1G208000, Sevir.1G065500, Sevir.3G058600, Sevir.4G291000, Sevir.8G146100, Sevir.4G293900, Sevir.6G178300, Sevir.2G097800, Sevir.5G184700, Sevir.7G034400, Sevir.8G197100, Sevir.4G204500, Sevir.1G030400, Sevir.2G185000,
Sevir.8G060700, Sevir.9G402300, Sevir.9G527000, Sevir.5G041700, Sevir.1G279500, Sevir.5G038000, Sevir.2G279600, Sevir.2G072500, Sevir.3G072100, Sevir.8G220000, Sevir.6G219900, Sevir.4G199900, Sevir.1G066700, Sevir.6G038900, Sevir.7G240900, Sevir.1G279300, Sevir.1G296900, Sevir.1G043600, Sevir.9G020800, Sevir.7G082700, Sevir.1G196200, Sevir.9G248500, Sevir.6G182500, Sevir.8G085600, Sevir.5G194900,
Sevir.9G280300, Sevir.3G358200, Sevir.5G151700, Sevir.8G238000, Sevir.5G261200, Sevir.1G386800, Sevir.8G190400, Sevir.4G227000, Sevir.1G035200, Sevir.3G263100, Sevir.1G225600, Sevir.1G189900, Sevir.2G444100, Sevir.2G411300, Sevir.9G313400, Sevir.1G374900, Sevir.7G081000, Sevir.9G116700, Sevir.8G023100, Sevir.8G048400, Sevir.2G031200, Sevir.6G206100, Sevir.9G223200, Sevir.2G303000, Sevir.2G413500,
Sevir.9G198300, Sevir.6G091500, Sevir.5G167700, Sevir.5G424100, Sevir.9G491400, Sevir.6G171600, Sevir.8G090100, Sevir.5G281900, Sevir.9G301600, Sevir.8G174900, Sevir.5G067100, Sevir.5G404600, Sevir.4G120300, Sevir.9G551600, Sevir.3G036900, Sevir.5G011900, Sevir.6G027500, Sevir.1G142300, Sevir.6G220800, Sevir.7G256500, Sevir.9G208500, Sevir.5G006900, Sevir.7G060100, Sevir.3G372300, Sevir.8G212400,
Sevir.6G018000, Sevir.9G398600, Sevir.8G224200, Sevir.9G477200, Sevir.1G260300, Sevir.7G039400, Sevir.5G061100, Sevir.9G392500, Sevir.6G054600, Sevir.1G246200, Sevir.9G024500, Sevir.9G193400, Sevir.1G093700, Sevir.7G251500, Sevir.8G013000, Sevir.8G167500, Sevir.3G243000, Sevir.8G238600, Sevir.5G307700, Sevir.9G103300, Sevir.4G081700, Sevir.9G147300, Sevir.1G263100, Sevir.8G136900, Sevir.2G347700,
Sevir.6G204400, Sevir.8G021400, Sevir.3G216100, Sevir.4G001600, Sevir.5G273900, Sevir.7G177900, Sevir.6G150700, Sevir.7G172400, Sevir.8G015500, Sevir.9G564800, Sevir.2G321000, Sevir.3G409000, Sevir.7G048100, Sevir.2G138600, Sevir.6G098800, Sevir.2G134600, Sevir.6G090400, Sevir.3G272400, Sevir.3G172000, Sevir.9G334500, Sevir.4G093700, Sevir.2G237200, Sevir.8G248000, Sevir.4G259900, Sevir.4G011200,
Sevir.7G020000, Sevir.7G214000, Sevir.9G343500, Sevir.2G404500, Sevir.4G210800, Sevir.1G185500, Sevir.2G398200, Sevir.7G311600, Sevir.9G517500, Sevir.7G105900, Sevir.2G373300, Sevir.1G046600, Sevir.9G466200, Sevir.5G056300, Sevir.9G326800, Sevir.5G314400, Sevir.7G291400, Sevir.5G146600, Sevir.8G134000, Sevir.1G263900, Sevir.5G100500, Sevir.3G273900, Sevir.7G159500, Sevir.4G257700, Sevir.6G101000,
Sevir.5G002800, Sevir.1G040800, Sevir.5G038700, Sevir.6G056400, Sevir.9G469800, Sevir.9G387600, Sevir.5G422200, Sevir.2G245400, Sevir.9G390600, Sevir.4G118100, Sevir.1G334400, Sevir.5G210200, Sevir.3G373400, Sevir.8G151800, Sevir.3G388000, Sevir.3G365400, Sevir.3G045100, Sevir.4G289400, Sevir.3G307500, Sevir.3G294500, Sevir.3G059600, Sevir.2G120100, Sevir.1G126600, Sevir.8G244500, Sevir.5G168800,
Sevir.6G055800, Sevir.1G048400, Sevir.4G125400, Sevir.9G492400, Sevir.5G107100, Sevir.3G100100, Sevir.1G314400, Sevir.5G318600, Sevir.1G135300, Sevir.2G195700, Sevir.9G555800, Sevir.3G377700, Sevir.1G224600, Sevir.1G271700, Sevir.7G322900, Sevir.3G357800, Sevir.8G190100, Sevir.1G265100, Sevir.8G094800, Sevir.5G431100, Sevir.6G112300, Sevir.5G432300, Sevir.4G072900, Sevir.2G321500, Sevir.9G122200,
Sevir.9G434100, Sevir.5G070500, Sevir.9G011600, Sevir.7G028700, Sevir.3G211600, Sevir.2G199900, Sevir.5G006600, Sevir.4G015900, Sevir.6G080200, Sevir.1G005900, Sevir.2G223900, Sevir.5G243900, Sevir.8G040000, Sevir.9G101200, Sevir.4G126800, Sevir.2G280800, Sevir.3G088300, Sevir.6G127900, Sevir.3G335200, Sevir.9G465900, Sevir.7G031700, Sevir.2G118300, Sevir.5G355100, Sevir.9G484200, Sevir.4G170400,
Sevir.1G376700, Sevir.3G206500, Sevir.4G062700, Sevir.6G048200, Sevir.2G003300, Sevir.1G010400, Sevir.2G012300, Sevir.5G409100, Sevir.7G028100, Sevir.8G058200, Sevir.1G025000, Sevir.3G207900, Sevir.5G415800, Sevir.2G425900, Sevir.9G495500, Sevir.9G054300, Sevir.9G533600, Sevir.5G397500, Sevir.9G050600, Sevir.5G065100, Sevir.5G032000, Sevir.5G063800, Sevir.5G339800, Sevir.7G037400, Sevir.7G277300,
Sevir.1G359100, Sevir.9G259100, Sevir.7G069300, Sevir.5G035300, Sevir.9G437000, Sevir.2G217400, Sevir.5G167300, Sevir.5G285300, Sevir.4G130300, Sevir.5G318500, Sevir.8G104500, Sevir.3G278700, Sevir.2G247000, Sevir.7G126900, Sevir.3G289300, Sevir.2G295900, Sevir.9G090900, Sevir.3G374600, Sevir.3G081300, Sevir.6G234800, Sevir.6G167200, Sevir.8G000700, Sevir.3G112100, Sevir.4G114900, Sevir.4G141600,
Sevir.2G025900, Sevir.8G231800, Sevir.8G032400, Sevir.1G177200, Sevir.7G291000, Sevir.5G306500, Sevir.9G314300, Sevir.2G063900, Sevir.9G083600, Sevir.6G082000, Sevir.5G378300, Sevir.9G326000, Sevir.5G346100, Sevir.4G213200, Sevir.3G364500, Sevir.5G293200, Sevir.4G299100, Sevir.3G123100, Sevir.2G077200, Sevir.4G176700, Sevir.9G054600, Sevir.1G137200, Sevir.1G100800, Sevir.5G097900, Sevir.1G250000,
Sevir.9G564900, Sevir.8G128600, Sevir.3G066200, Sevir.4G056600, Sevir.5G420700, Sevir.6G185400, Sevir.1G045500, Sevir.2G358100, Sevir.4G295400, Sevir.2G435000, Sevir.8G113500, Sevir.6G216900, Sevir.5G120900, Sevir.1G186500, Sevir.3G021400, Sevir.1G341100, Sevir.7G163200, Sevir.4G236800, Sevir.9G393600, Sevir.6G192600, Sevir.5G374900, Sevir.2G234300, Sevir.9G318700, Sevir.8G060600, Sevir.4G177200,
Sevir.3G326000, Sevir.1G104600, Sevir.2G047900, Sevir.5G052700, Sevir.9G576500, Sevir.9G483200, Sevir.4G024300, Sevir.5G470900, Sevir.2G430000, Sevir.1G312200, Sevir.1G195700, Sevir.1G246500, Sevir.3G029200, Sevir.9G406000, Sevir.8G258300, Sevir.9G243000, Sevir.4G274500, Sevir.9G268600, Sevir.9G454100, Sevir.6G102600, Sevir.5G129000, Sevir.9G002800, Sevir.5G292700, Sevir.5G244700, Sevir.2G308600,
Sevir.3G375200, Sevir.5G166300, Sevir.6G213000, Sevir.2G240700, Sevir.9G456400, Sevir.2G411200, Sevir.3G128100, Sevir.7G139900, Sevir.9G379000, Sevir.5G118700, Sevir.3G403800, Sevir.4G009300, Sevir.6G059500, Sevir.9G341500, Sevir.7G305600, Sevir.1G091100, Sevir.7G075800, Sevir.9G396400, Sevir.3G038300, Sevir.9G249400, Sevir.2G119000, Sevir.9G248300, Sevir.9G258300, Sevir.7G011300, Sevir.9G489600,
Sevir.4G000200, Sevir.6G175000, Sevir.2G422100, Sevir.3G098400, Sevir.8G201400, Sevir.2G261000, Sevir.3G302200, Sevir.2G440500, Sevir.7G063100, Sevir.7G249200, Sevir.1G127400, Sevir.2G141800, Sevir.9G340800, Sevir.1G042800, Sevir.9G582700, Sevir.2G335000, Sevir.2G321800, Sevir.5G272500, Sevir.8G059700, Sevir.8G253700, Sevir.2G147000, Sevir.1G311900, Sevir.2G245000, Sevir.8G154500, Sevir.7G338100,
Sevir.9G510400, Sevir.9G146100, Sevir.8G046700, Sevir.9G397300, Sevir.7G279900, Sevir.6G115500, Sevir.6G197600, Sevir.9G163100, Sevir.1G069000, Sevir.9G231900, Sevir.3G243200, Sevir.4G198200, Sevir.8G182000, Sevir.7G290900, Sevir.3G133900, Sevir.4G189400, Sevir.2G169000, Sevir.1G345200, Sevir.3G057800, Sevir.2G348700, Sevir.8G167400, Sevir.8G162500, Sevir.4G060800, Sevir.5G369400, Sevir.3G274100,
Sevir.6G227800, Sevir.9G432100, Sevir.3G032900, Sevir.2G128900, Sevir.3G365500, Sevir.2G215100, Sevir.2G068900, Sevir.5G201200, Sevir.9G423000, Sevir.5G009200, Sevir.5G065500, Sevir.2G072800, Sevir.3G108700, Sevir.5G406300, Sevir.8G221100, Sevir.2G100300, Sevir.3G279700, Sevir.2G083800, Sevir.2G137900, Sevir.J009700, Sevir.1G045300, Sevir.5G260600, Sevir.4G224600, Sevir.7G092600, Sevir.7G117900,
Sevir.8G263000, Sevir.2G170100, Sevir.2G002200, Sevir.8G045500, Sevir.6G018600, Sevir.1G034700, Sevir.3G260300, Sevir.5G412100, Sevir.6G123000, Sevir.9G095600, Sevir.8G218900, Sevir.6G250800, Sevir.3G105700, Sevir.6G115100, Sevir.4G287400, Sevir.3G147000, Sevir.3G366900, Sevir.1G096000, Sevir.5G418300, Sevir.4G110200, Sevir.4G160100, Sevir.1G224700, Sevir.1G362800, Sevir.5G220900, Sevir.5G377000,
Sevir.9G318300, Sevir.1G336400, Sevir.9G194900, Sevir.4G040700, Sevir.9G140900, Sevir.3G367000, Sevir.1G000900, Sevir.6G021800, Sevir.9G411100, Sevir.3G253900, Sevir.8G218300, Sevir.8G052400, Sevir.7G068600, Sevir.1G181800, Sevir.6G086400, Sevir.5G213100, Sevir.7G286300, Sevir.7G160100, Sevir.2G006500, Sevir.3G350100, Sevir.9G372800, Sevir.5G205500, Sevir.2G386000, Sevir.2G168300, Sevir.5G352500,
Sevir.7G259900, Sevir.3G056800, Sevir.5G231700, Sevir.3G080200, Sevir.8G155800, Sevir.9G515700, Sevir.9G188300, Sevir.6G041100, Sevir.2G447800, Sevir.5G426200, Sevir.9G390800, Sevir.7G307700, Sevir.6G090500, Sevir.2G410300, Sevir.8G248500, Sevir.2G003400, Sevir.6G143800, Sevir.1G079600, Sevir.5G155400, Sevir.7G122300, Sevir.1G335800, Sevir.4G211600, Sevir.9G158100, Sevir.5G100400, Sevir.2G290000,
Sevir.4G251300, Sevir.3G059300, Sevir.4G239600, Sevir.2G422000, Sevir.7G144900, Sevir.8G201600, Sevir.9G384400, Sevir.3G175800, Sevir.4G254700, Sevir.2G162600, Sevir.4G282600, Sevir.2G202900, Sevir.4G113700, Sevir.9G375100, Sevir.1G044600, Sevir.6G161600, Sevir.2G431500, Sevir.5G456700, Sevir.6G095000, Sevir.2G115000, Sevir.5G349200, Sevir.9G578200, Sevir.7G209600, Sevir.8G258100, Sevir.7G180300,
Sevir.5G200500, Sevir.7G270400, Sevir.6G121300, Sevir.6G138900, Sevir.3G378600, Sevir.5G475000, Sevir.7G054900, Sevir.5G425200, Sevir.7G136900, Sevir.1G250600, Sevir.1G208800, Sevir.2G088000, Sevir.8G156700, Sevir.2G309300, Sevir.6G127700, Sevir.9G075100, Sevir.3G404400, Sevir.8G237700, Sevir.2G348600, Sevir.2G064800, Sevir.9G374300, Sevir.9G306700, Sevir.4G198000, Sevir.1G072600, Sevir.1G273700,
Sevir.7G228100, Sevir.2G203900, Sevir.9G073200, Sevir.1G385400, Sevir.8G186600, Sevir.3G306300, Sevir.5G471000, Sevir.9G316300, Sevir.9G167700, Sevir.4G173000, Sevir.2G274200, Sevir.6G014100, Sevir.1G305300, Sevir.3G268200, Sevir.5G189100, Sevir.8G080100, Sevir.3G179000, Sevir.9G210800, Sevir.9G343700, Sevir.8G179800, Sevir.1G200000, Sevir.9G388700, Sevir.9G355900, Sevir.9G243300, Sevir.5G176200,
Sevir.4G303200, Sevir.5G166200, Sevir.7G288400, Sevir.7G338000, Sevir.9G347500, Sevir.6G081600, Sevir.6G134300, Sevir.5G053000, Sevir.4G098100, Sevir.4G123100, Sevir.6G259500, Sevir.7G175600, Sevir.3G088600, Sevir.7G026300, Sevir.1G232700, Sevir.2G138200, Sevir.9G224100, Sevir.1G384600, Sevir.8G223200, Sevir.6G138600, Sevir.2G062400, Sevir.8G038300, Sevir.9G179300, Sevir.8G250200, Sevir.1G002600,
Sevir.5G124100, Sevir.1G006200, Sevir.6G063000, Sevir.3G098000, Sevir.1G150200, Sevir.3G134800, Sevir.3G344300, Sevir.1G358500, Sevir.2G316600, Sevir.9G071100, Sevir.5G058600, Sevir.5G215600, Sevir.1G092300, Sevir.6G067700, Sevir.3G395600, Sevir.7G043400, Sevir.5G015900, Sevir.5G100300, Sevir.9G165700, Sevir.1G300800, Sevir.6G148300, Sevir.6G041200, Sevir.8G094600, Sevir.5G179100, Sevir.7G148500,
Sevir.8G137200, Sevir.3G183100, Sevir.9G326900, Sevir.6G170000, Sevir.9G380700, Sevir.9G539600, Sevir.9G553300, Sevir.9G220500, Sevir.2G037300, Sevir.2G417800, Sevir.3G350300, Sevir.4G274800, Sevir.6G249200, Sevir.9G361600, Sevir.3G256800, Sevir.7G107800, Sevir.9G268500, Sevir.8G236100, Sevir.9G362300, Sevir.7G098200, Sevir.5G056800, Sevir.5G131200, Sevir.3G056300, Sevir.9G030200, Sevir.8G148900,
Sevir.5G041800, Sevir.3G253500, Sevir.7G162100, Sevir.5G033100, Sevir.8G240800, Sevir.1G257400, Sevir.7G298600, Sevir.1G187200, Sevir.7G032500, Sevir.3G001200, Sevir.3G193900, Sevir.3G296800, Sevir.9G015500, Sevir.8G052300, Sevir.1G100000, Sevir.8G154900, Sevir.6G247600, Sevir.1G033200, Sevir.8G168600, Sevir.3G050900, Sevir.5G006000, Sevir.3G334900, Sevir.7G340100, Sevir.9G580600, Sevir.1G292600,
Sevir.4G066300, Sevir.9G318600, Sevir.4G292500, Sevir.9G307100, Sevir.3G132300, Sevir.1G098500, Sevir.3G137900, Sevir.9G319900, Sevir.8G119200, Sevir.8G214500, Sevir.5G126400, Sevir.1G299100, Sevir.2G421400, Sevir.7G113300, Sevir.9G572000, Sevir.4G191100, Sevir.6G073000, Sevir.5G004400, Sevir.1G219800, Sevir.J000300, Sevir.6G201000, Sevir.2G204700, Sevir.3G013200, Sevir.1G223500, Sevir.3G015300,
Sevir.8G043400, Sevir.3G054300, Sevir.1G092600, Sevir.8G230800, Sevir.5G345500, Sevir.2G148400, Sevir.1G124500, Sevir.2G153300, Sevir.8G164300, Sevir.3G222700, Sevir.3G243800, Sevir.2G196300, Sevir.9G113800, Sevir.9G506300, Sevir.1G340500, Sevir.3G300700, Sevir.4G096600, Sevir.5G206800, Sevir.1G308200, Sevir.1G001400, Sevir.8G047200, Sevir.9G310500, Sevir.5G086200, Sevir.9G197800, Sevir.6G235300,
Sevir.5G444400, Sevir.6G242900, Sevir.5G445100, Sevir.2G145800, Sevir.5G310100, Sevir.5G452600, Sevir.2G000600, Sevir.4G162200, Sevir.6G000900, Sevir.2G107500, Sevir.4G127700, Sevir.6G143700, Sevir.5G126300, Sevir.9G185300, Sevir.5G115700, Sevir.4G106700, Sevir.3G277000, Sevir.8G151200, Sevir.1G200300, Sevir.6G163400, Sevir.9G283000, Sevir.3G142000, Sevir.2G000800, Sevir.4G163500, Sevir.3G273600,
Sevir.6G229400, Sevir.9G255500, Sevir.2G257400, Sevir.2G432300, Sevir.9G477700, Sevir.6G008600, Sevir.2G196900, Sevir.4G046200, Sevir.4G205400, Sevir.7G199600, Sevir.3G078700, Sevir.9G565400, Sevir.3G028800, Sevir.5G388200, Sevir.5G271500, Sevir.7G298500, Sevir.5G299600, Sevir.2G397800, Sevir.5G044800, Sevir.5G230000, Sevir.5G365800, Sevir.3G014700, Sevir.6G259800, Sevir.8G051700, Sevir.5G426400,
Sevir.4G288700, Sevir.9G229200, Sevir.1G316900, Sevir.9G115500, Sevir.6G055700, Sevir.9G070800, Sevir.3G048300, Sevir.5G101200, Sevir.4G145400, Sevir.2G002400, Sevir.3G085800, Sevir.9G419100, Sevir.4G152700, Sevir.5G215200, Sevir.9G464600, Sevir.3G419500, Sevir.3G159000, Sevir.3G351600, Sevir.1G333200, Sevir.4G300700, Sevir.3G120900, Sevir.4G156000, Sevir.9G376100, Sevir.7G179700, Sevir.5G203500,
Sevir.2G063700, Sevir.2G120600, Sevir.2G336700, Sevir.5G037700, Sevir.8G090000, Sevir.3G364700, Sevir.8G135700, Sevir.3G250800, Sevir.3G318800, Sevir.2G326500, Sevir.3G107300, Sevir.9G579600, Sevir.3G000100, Sevir.1G373300, Sevir.2G373100, Sevir.5G080500, Sevir.9G266900, Sevir.9G247100, Sevir.5G082600, Sevir.5G429100, Sevir.9G025300, Sevir.6G142300, Sevir.5G240700, Sevir.9G419900, Sevir.7G322000,
Sevir.8G153900, Sevir.3G078100, Sevir.9G478300, Sevir.9G233400, Sevir.2G210700, Sevir.7G046600, Sevir.7G340200, Sevir.8G079600, Sevir.1G046500, Sevir.4G177900, Sevir.8G074400, Sevir.2G369400, Sevir.5G189300, Sevir.5G162800, Sevir.6G159100, Sevir.2G333600, Sevir.7G076400, Sevir.2G311200, Sevir.4G203700, Sevir.1G295900, Sevir.1G266900, Sevir.5G179200, Sevir.5G089800, Sevir.5G016400, Sevir.1G274800,
Sevir.2G035500, Sevir.3G296300, Sevir.6G201100, Sevir.5G150000, Sevir.3G127500, Sevir.9G551000, Sevir.8G158700, Sevir.5G217900, Sevir.4G044100, Sevir.8G178000, Sevir.6G040200, Sevir.5G057200, Sevir.3G053300, Sevir.4G231100, Sevir.5G301300, Sevir.6G184400, Sevir.5G079400, Sevir.2G096700, Sevir.4G230800, Sevir.5G085500, Sevir.9G053500, Sevir.1G076500, Sevir.4G071400, Sevir.2G132400, Sevir.9G144300,
Sevir.5G304000, Sevir.7G191800, Sevir.1G124200, Sevir.9G260000, Sevir.3G016800, Sevir.9G484000, Sevir.2G186500, Sevir.9G043900, Sevir.2G423000, Sevir.5G181800, Sevir.5G147200, Sevir.9G375500, Sevir.7G112500, Sevir.3G285700, Sevir.8G175200, Sevir.5G359100, Sevir.3G149500, Sevir.5G192400, Sevir.8G096200, Sevir.7G333300, Sevir.9G171700, Sevir.2G018600, Sevir.5G195800, Sevir.8G081500, Sevir.9G468300,
Sevir.3G427300, Sevir.5G005600, Sevir.4G166700, Sevir.7G004300, Sevir.9G179000, Sevir.8G009400, Sevir.7G197900, Sevir.5G100000, Sevir.4G109000, Sevir.5G020300, Sevir.9G174600, Sevir.6G196100, Sevir.1G284400, Sevir.5G019000, Sevir.1G354400, Sevir.8G132000, Sevir.9G260700, Sevir.5G092900, Sevir.3G385700, Sevir.4G098700, Sevir.8G172500, Sevir.5G441400, Sevir.9G119000, Sevir.6G076900, Sevir.5G306300,
Sevir.9G157100, Sevir.4G288100, Sevir.5G045900, Sevir.5G091900, Sevir.5G189000, Sevir.3G386100, Sevir.4G230000, Sevir.8G223000, Sevir.1G370900, Sevir.6G219600, Sevir.9G070200, Sevir.2G015300, Sevir.7G107700, Sevir.8G215000, Sevir.3G363200, Sevir.9G257800, Sevir.9G029600, Sevir.7G225600, Sevir.4G180100, Sevir.3G191200, Sevir.2G185500, Sevir.2G430300, Sevir.9G384500, Sevir.7G027100, Sevir.1G020700,
Sevir.7G009400, Sevir.8G133100, Sevir.5G107900, Sevir.5G043900, Sevir.9G258800, Sevir.7G106600, Sevir.9G171800, Sevir.5G199600, Sevir.6G009600, Sevir.5G052100, Sevir.2G202100, Sevir.5G445000, Sevir.4G043800, Sevir.1G040200, Sevir.8G040300, Sevir.3G405100, Sevir.7G282100, Sevir.1G317600, Sevir.4G107700, Sevir.1G058500, Sevir.2G175000, Sevir.9G017400, Sevir.4G275200, Sevir.6G082400, Sevir.7G292400,
Sevir.3G049400, Sevir.6G121000, Sevir.5G265700, Sevir.3G069800, Sevir.7G209900, Sevir.2G210900, Sevir.8G087100, Sevir.1G087300, Sevir.6G255500, Sevir.5G476600, Sevir.6G141600, Sevir.2G176500, Sevir.2G226800, Sevir.8G251200, Sevir.3G083300, Sevir.7G200000, Sevir.8G093800, Sevir.9G365700, Sevir.7G266400, Sevir.1G041000, Sevir.6G207100, Sevir.1G153300, Sevir.5G151900, Sevir.9G122000, Sevir.4G024200,
Sevir.1G357800, Sevir.5G165700, Sevir.5G043700, Sevir.5G468700, Sevir.8G238400, Sevir.8G057500, Sevir.9G550000, Sevir.6G225100, Sevir.8G085000, Sevir.3G016500, Sevir.5G005500, Sevir.1G191800, Sevir.8G166400, Sevir.1G321900, Sevir.7G014300, Sevir.5G238200, Sevir.9G526700, Sevir.3G081000, Sevir.5G155800, Sevir.2G074100, Sevir.2G129100, Sevir.6G255000, Sevir.9G139100, Sevir.1G371000, Sevir.4G185500,
Sevir.6G017900, Sevir.6G161100, Sevir.8G111500, Sevir.7G002900, Sevir.9G034700, Sevir.8G003800, Sevir.2G078000, Sevir.5G066300, Sevir.2G211500, Sevir.8G010400, Sevir.7G073200, Sevir.2G072100, Sevir.1G125900, Sevir.2G215900, Sevir.4G052800, Sevir.5G257800, Sevir.8G041800, Sevir.9G470800, Sevir.6G132000, Sevir.2G453500, Sevir.2G123400, Sevir.9G515600, Sevir.4G158500, Sevir.7G320800, Sevir.8G066600,
Sevir.1G199300, Sevir.5G021700, Sevir.7G087700, Sevir.2G047700, Sevir.2G242400, Sevir.3G150400, Sevir.6G188500, Sevir.2G125700, Sevir.2G043200, Sevir.9G460300, Sevir.4G102600, Sevir.7G097400, Sevir.9G360500, Sevir.1G352400, Sevir.9G097100, Sevir.1G306900, Sevir.5G117700, Sevir.6G014400, Sevir.7G241400, Sevir.3G024600, Sevir.1G105600, Sevir.9G405200, Sevir.7G290300, Sevir.5G062700, Sevir.4G205300,
Sevir.9G380800, Sevir.5G067900, Sevir.3G090000, Sevir.7G106200, Sevir.5G039800, Sevir.6G054100, Sevir.6G199400, Sevir.9G425000, Sevir.9G263200, Sevir.3G392400, Sevir.3G327000, Sevir.2G184800, Sevir.1G231000, Sevir.9G020200, Sevir.2G119100, Sevir.5G016300, Sevir.3G376400, Sevir.3G328500, Sevir.7G007500, Sevir.2G007000, Sevir.9G117600, Sevir.9G187800, Sevir.2G000300, Sevir.9G155900, Sevir.2G057700,
Sevir.5G104300, Sevir.9G304700, Sevir.4G282500, Sevir.9G145800, Sevir.7G116300, Sevir.3G354700, Sevir.3G284000, Sevir.2G395000, Sevir.2G267400, Sevir.7G228700, Sevir.9G292900, Sevir.9G310300, Sevir.5G287300, Sevir.5G317600, Sevir.5G056100, Sevir.3G085700, Sevir.9G305700, Sevir.7G268500, Sevir.4G129600, Sevir.6G170300, Sevir.2G147100, Sevir.8G193500, Sevir.9G256400, Sevir.7G035300, Sevir.5G333200,
Sevir.5G329700, Sevir.3G285100, Sevir.6G240100, Sevir.1G261000, Sevir.1G281700, Sevir.2G381800, Sevir.2G445700, Sevir.9G229300, Sevir.2G165800, Sevir.5G444900, Sevir.1G107100, Sevir.9G506900, Sevir.1G132700, Sevir.1G375200, Sevir.5G028900, Sevir.8G214600, Sevir.7G319200, Sevir.9G004100, Sevir.3G186400, Sevir.5G462100, Sevir.3G070800, Sevir.3G382900, Sevir.5G077500, Sevir.3G362300, Sevir.2G232100,
Sevir.8G102100, Sevir.3G097800, Sevir.5G317000, Sevir.9G215100, Sevir.6G032000, Sevir.2G080000, Sevir.4G012900, Sevir.5G187100, Sevir.4G188500, Sevir.3G261800, Sevir.8G201500, Sevir.7G236800, Sevir.9G059300, Sevir.4G166600, Sevir.4G135000, Sevir.5G438400, Sevir.6G256800, Sevir.3G077000, Sevir.5G435700, Sevir.8G260300, Sevir.7G274700, Sevir.5G094900, Sevir.2G435100, Sevir.8G256400, Sevir.9G433500,
Sevir.9G533800, Sevir.4G199200, Sevir.7G338800, Sevir.1G012000, Sevir.5G240200, Sevir.4G221500, Sevir.7G047500, Sevir.4G194200, Sevir.7G100000, Sevir.3G425000, Sevir.3G243600, Sevir.2G287600, Sevir.4G024600, Sevir.3G326300, Sevir.9G487800, Sevir.9G206000, Sevir.5G456200, Sevir.1G039000, Sevir.3G047700, Sevir.2G044100, Sevir.4G255500, Sevir.5G021200, Sevir.2G151100, Sevir.8G184100, Sevir.8G252900,
Sevir.9G370500, Sevir.2G005700, Sevir.9G466100, Sevir.6G217300, Sevir.6G092500, Sevir.5G371900, Sevir.4G294500, Sevir.5G369900, Sevir.7G204100, Sevir.9G238800, Sevir.4G000800, Sevir.4G182600, Sevir.9G075800, Sevir.7G199500, Sevir.4G042800, Sevir.5G459300, Sevir.8G185400, Sevir.1G298600, Sevir.1G133900, Sevir.5G390800, Sevir.5G125800, Sevir.2G171200, Sevir.5G204700, Sevir.2G248300, Sevir.7G097600

Regulon: Sevir.8G110200 targets
